Organism: Mus musculus (translated from human by orthology)

Regulation collected from pathway and interaction resources:
- Binding partners, no direction known: App [HINT, InnateDB; PMID 21244100, 21832049]; U2af1 [HINT, HuRI, IntAct; PMID 33961781, 32296183]

Target: Carnmt1
Identifier: Q80UY1
Protein name: Protein-L-histidine N-pros-methyltransferase CARNMT1